L-phenylalanine degradation in Lophiotrema nucula

Class: Amino-acid degradation. Proteins placed by automatic annotation (unreviewed entries).

Sub-pathway: acetoacetate and fumarate from L-phenylalanine
Step 6 of 6: fumarylacetoacetase (EC 3.7.1.2). Genes: BDV96DRAFT_578282 (A0A6A5Z2W1), BDV96DRAFT_594994 (A0A6A5ZMT6)
  4-fumarylacetoacetate + H2O = acetoacetate + fumarate + H(+) [RHEA:10244]

Not placed at a step:
Other members. Genes: BDV96DRAFT_604839 (A0A6A5YQJ9), BDV96DRAFT_568936 (A0A6A5ZHJ2), BDV96DRAFT_513240 (A0A6A5ZNG9), BDV96DRAFT_269890 (A0A6A5ZNY3)
